A KEGG organism pathway
Organism: Pantoea alfalfae (Prokaryotes > Bacteria > Enterobacteria > Pantoea)
The steps and any description are KEGG's general ones. This genome's genes are matched to them by orthology.

Genes
  wecA (K6R05_18025): UDP-N-acetylglucosamine--undecaprenyl-phosphate N-acetylglucosaminephosphotransferase [K02851; EC 2.7.8.33, 2.7.8.35]

Name of this pathway: O-Antigen repeat unit biosynthesis - Pantoea alfalfae
KEGG pathway palf00542
Class: Metabolism > Glycan biosynthesis and metabolism

O-antigen is a repetitive glycan polymer synthesized as the most variable part in the lipopolysaccharide (LPS) biosynthesis (map00541). Structural diversity of O-antigen repeat units results from genetic diversity as summarized here for completely sequenced Escherichia coli genomes, many of which are for pathogenic strains.
